MapMan bin: Cytoskeleton organisation > microtubular network > alpha-beta-Tubulin heterodimer > component alpha-Tubulin
Species: Oryza sativa Kitaake
Database: MapMan bin assignment (PLAZA 5.0)
Identifier: 20.1.1.1
Parent bin: Cytoskeleton organisation > microtubular network > alpha-beta-Tubulin heterodimer

Genes assigned to this bin (4):
OsKitaake03g091700, OsKitaake03g322000, OsKitaake07g201300, OsKitaake11g090300
